MapMan bin: Nucleotide metabolism > pyrimidines > catabolism
Species: Triticum aestivum
Database: MapMan bin assignment (PLAZA 5.0)
Identifier: 6.2.4
Parent bin: Nucleotide metabolism > pyrimidines
Child terms with annotated genes: Nucleotide metabolism > pyrimidines > catabolism > 5'-nucleotidase (3); Nucleotide metabolism > pyrimidines > catabolism > cytidine deaminase (3); Nucleotide metabolism > pyrimidines > catabolism > dihydropyrimidine dehydrogenase (PYD1) (3); Nucleotide metabolism > pyrimidines > catabolism > dihydopyrimidine aminohydrolase (PYD2) (3); Nucleotide metabolism > pyrimidines > catabolism > beta-ureidopropionase (PYD3) (3); Nucleotide metabolism > pyrimidines > catabolism > alanine aminotransferase (PYD4) (9); Nucleotide metabolism > pyrimidines > catabolism > pseudouridine catabolic pathway (6)

Nucleotide metabolism > pyrimidines > catabolism > 5'-nucleotidase (3):
- LOC123122701 (7-methylguanosine phosphate-specific 5'-nucleotidase A)
- LOC123104889 (7-methylguanosine phosphate-specific 5'-nucleotidase A)
- LOC123113176 (7-methylguanosine phosphate-specific 5'-nucleotidase A)

Nucleotide metabolism > pyrimidines > catabolism > cytidine deaminase (3):
LOC123070366, LOC123061734, LOC123078820

Nucleotide metabolism > pyrimidines > catabolism > dihydropyrimidine dehydrogenase (PYD1) (3):
LOC123128329 LOC123145434 LOC123138178

Nucleotide metabolism > pyrimidines > catabolism > dihydopyrimidine aminohydrolase (PYD2) (3):
LOC123062351, LOC123071126, LOC123079488

Nucleotide metabolism > pyrimidines > catabolism > beta-ureidopropionase (PYD3) (3):
- LOC123122052 (beta-ureidopropionase)
- LOC123112552 (beta-ureidopropionase)
- LOC123104297 (beta-ureidopropionase)

Nucleotide metabolism > pyrimidines > catabolism > alanine aminotransferase (PYD4) (9):
LOC123098594 LOC123084763 LOC542824 LOC123182362 LOC123081930 LOC123136936 LOC100682403 LOC123094831 LOC123099923

Nucleotide metabolism > pyrimidines > catabolism > pseudouridine catabolic pathway (6):
LOC123093400, LOC123098675, LOC123181134, LOC123046549, LOC123084704, LOC123122061
